Organism: Amycolatopsis eburnea. Proteins placed by automatic annotation (unreviewed entries).

Sub-pathway: carbamoyl phosphate from L-arginine
Step 1 of 2: arginine deiminase (EC 3.5.3.6). Genes: arcA (EIY87_18770, A0A3R9FPN8)
  L-arginine + H2O = L-citrulline + NH4(+) [RHEA:19597]

Pathway: L-arginine degradation via ADI pathway (amino-acid degradation) in Amycolatopsis eburnea.
